Phytohormone action > auxin > transport
Lactuca sativa, MapMan bin assignment (PLAZA 5.0)

Identifier: 11.2.4
Parent bin: Phytohormone action > auxin
Child terms with annotated genes: Phytohormone action > auxin > transport > polar auxin transport (15); Phytohormone action > auxin > transport > auxin efflux transporter (PILS) (16); Phytohormone action > auxin > transport > auxin efflux transporter (ABCB19) (2)

Phytohormone action > auxin > transport > polar auxin transport (15):
Lsat_1_v5_gn_4_14360, Lsat_1_v5_gn_4_173381, Lsat_1_v5_gn_3_54900, Lsat_1_v5_gn_2_14960, Lsat_1_v5_gn_5_155800, Lsat_1_v5_gn_5_99040, Lsat_1_v5_gn_8_115821, Lsat_1_v5_gn_5_79980, Lsat_1_v5_gn_2_54280, Lsat_1_v5_gn_8_68601, Lsat_1_v5_gn_2_88581, Lsat_1_v5_gn_1_69561, Lsat_1_v5_gn_8_115781, Lsat_1_v5_gn_8_44041, Lsat_1_v5_gn_7_32041

Phytohormone action > auxin > transport > auxin efflux transporter (PILS) (16):
Lsat_1_v5_gn_2_61140, Lsat_1_v5_gn_2_72981, Lsat_1_v5_gn_2_73001, Lsat_1_v5_gn_2_73021, Lsat_1_v5_gn_2_73061, Lsat_1_v5_gn_2_73081, Lsat_1_v5_gn_2_73101, Lsat_1_v5_gn_2_73941, Lsat_1_v5_gn_2_73961, Lsat_1_v5_gn_3_54441, Lsat_1_v5_gn_3_69900, Lsat_1_v5_gn_3_69920, Lsat_1_v5_gn_3_69940, Lsat_1_v5_gn_4_155220, Lsat_1_v5_gn_4_49801, Lsat_1_v5_gn_9_39901

Phytohormone action > auxin > transport > auxin efflux transporter (ABCB19) (2):
Lsat_1_v5_gn_4_178061, Lsat_1_v5_gn_2_89101
